One subsystem of ecModel_batch (Yeast-Species-GEMs, ec_Eremothecium_sinecaudum_GEM), a genome-scale metabolic model of Eremothecium sinecaudum: 42 reactions and 6 genes.

1. enoyl-ACP reductase (butanoyl-ACP), EC 1.3.1.104
   H+ + NADPH + trans-but-2-enoyl-ACP -> NADP(+) + butanoyl-ACP  (mitochondrion)
   Genes: ETR1 [A0A0X8HV63_9SACH]

2. enoyl-ACP reductase (hexanoyl-ACP), EC 1.3.1.104
   H+ + NADPH + trans-hex-2-enoyl-ACP -> NADP(+) + hexanoyl-ACP  (mitochondrion)
   Genes: ETR1 [A0A0X8HV63_9SACH]

3. enoyl-ACP reductase (octanoyl-ACP), EC 1.3.1.104
   H+ + NADPH + trans-oct-2-enoyl-ACP -> NADP(+) + octanoyl-ACP  (mitochondrion)
   Genes: ETR1 [A0A0X8HV63_9SACH]

4. B-ketoacyl-CoA reductase ((S)-3-hydroxytetradecanoyl-CoA) (No1)
   H+ [endoplasmic reticulum membrane] + 3-oxotetradecanoyl-CoA [endoplasmic reticulum membrane] + NADPH [endoplasmic reticulum membrane] + 3.1928e-07 prot_A0A0X8HST4 [cytoplasm] -> NADP(+) [endoplasmic reticulum membrane] + (S)-3-hydroxytetradecanoyl-CoA [endoplasmic reticulum membrane]
   Genes: IFA38 [A0A0X8HST4_9SACH]

5. B-hydroxyacyl-CoA dehydratase (trans-tetradec-2-enoyl-CoA), EC 4.2.1.134
   (S)-3-hydroxytetradecanoyl-CoA -> H2O + trans-tetradec-2-enoyl-CoA  (endoplasmic reticulum membrane)
   Genes: PHS1 [A0A109UY94_9SACH]

6. trans-2-enoyl-CoA reductase (n-C14:0CoA), EC 1.3.1.93
   H+ + NADPH + trans-tetradec-2-enoyl-CoA -> myristoyl-CoA + NADP(+)  (endoplasmic reticulum membrane)
   Genes: TSC13 [A0A109UX27_9SACH]

7. B-hydroxyacyl-CoA dehydratase (trans-tetradec-2-enoyl-CoA) (reversible), EC 4.2.1.134
   H2O + trans-tetradec-2-enoyl-CoA -> (S)-3-hydroxytetradecanoyl-CoA  (endoplasmic reticulum membrane)
   Genes: PHS1 [A0A109UY94_9SACH]

8. B-ketoacyl-CoA reductase ((S)-3-hydroxypalmitoyl-CoA) (No1)
   H+ [endoplasmic reticulum membrane] + 3-oxopalmitoyl-CoA [endoplasmic reticulum membrane] + NADPH [endoplasmic reticulum membrane] + 3.1928e-07 prot_A0A0X8HST4 [cytoplasm] -> NADP(+) [endoplasmic reticulum membrane] + (S)-3-hydroxypalmitoyl-CoA [endoplasmic reticulum membrane]
   Genes: IFA38 [A0A0X8HST4_9SACH]

9. B-hydroxyacyl-CoA dehydratase (trans-hexadec-2-enoyl-CoA), EC 4.2.1.134
   (S)-3-hydroxypalmitoyl-CoA -> H2O + trans-hexadec-2-enoyl-CoA  (endoplasmic reticulum membrane)
   Genes: PHS1 [A0A109UY94_9SACH]

10. trans-2-enoyl-CoA reductase (n-C16:0CoA), EC 1.3.1.93
   H+ + NADPH + trans-hexadec-2-enoyl-CoA -> palmitoyl-CoA + NADP(+)  (endoplasmic reticulum membrane)
   Genes: TSC13 [A0A109UX27_9SACH]

11. elongase II (3-oxooctadecanoyl-CoA) (No1)
   malonyl-CoA [endoplasmic reticulum membrane] + H+ [endoplasmic reticulum membrane] + palmitoyl-CoA [endoplasmic reticulum membrane] + 0.00010288 prot_A0A120K1P1 [cytoplasm] -> CO2 [endoplasmic reticulum membrane] + CoA [endoplasmic reticulum membrane] + 3-oxooctadecanoyl-CoA [endoplasmic reticulum membrane]
   Genes: ELO2 [A0A120K1P1_9SACH]

12. B-ketoacyl-CoA reductase (3-hydroxyoctadecanoyl-CoA) (No1)
   H+ [endoplasmic reticulum membrane] + 3-oxooctadecanoyl-CoA [endoplasmic reticulum membrane] + NADPH [endoplasmic reticulum membrane] + 3.1928e-07 prot_A0A0X8HST4 [cytoplasm] -> NADP(+) [endoplasmic reticulum membrane] + 3-hydroxyoctadecanoyl-CoA [endoplasmic reticulum membrane]
   Genes: IFA38 [A0A0X8HST4_9SACH]

13. B-hydroxyacyl-CoA dehydratase (trans-octadec-2-enoyl-CoA), EC 4.2.1.134
   3-hydroxyoctadecanoyl-CoA -> H2O + trans-octadec-2-enoyl-CoA  (endoplasmic reticulum membrane)
   Genes: PHS1 [A0A109UY94_9SACH]

14. trans-2-enoyl-CoA reductase (n-C18:0CoA), EC 1.3.1.93
   H+ + NADPH + trans-octadec-2-enoyl-CoA -> stearoyl-CoA + NADP(+)  (endoplasmic reticulum membrane)
   Genes: TSC13 [A0A109UX27_9SACH]

15. elongase II or III (3-oxoicosanoyl-CoA) (arm)
   malonyl-CoA + H+ + stearoyl-CoA -> pmet_r_2157  (endoplasmic reticulum membrane)
   Genes: ELO2 [A0A120K1P1_9SACH] or ELO3 [A0A109UVV1_9SACH]

16. elongase II or III (3-oxoicosanoyl-CoA) (No1)
   0.00010288 prot_A0A120K1P1 [cytoplasm] + pmet_r_2157 [endoplasmic reticulum membrane] -> CO2 [endoplasmic reticulum membrane] + CoA [endoplasmic reticulum membrane] + 3-oxoicosanoyl-CoA [endoplasmic reticulum membrane]
   Genes: ELO2 [A0A120K1P1_9SACH]

17. B-ketoacyl-CoA reductase (3-hydroxyicosanoyl-CoA) (No1)
   H+ [endoplasmic reticulum membrane] + 3-oxoicosanoyl-CoA [endoplasmic reticulum membrane] + NADPH [endoplasmic reticulum membrane] + 3.1928e-07 prot_A0A0X8HST4 [cytoplasm] -> NADP(+) [endoplasmic reticulum membrane] + 3-hydroxyicosanoyl-CoA [endoplasmic reticulum membrane]
   Genes: IFA38 [A0A0X8HST4_9SACH]

18. B-hydroxyacyl-CoA dehydratase (trans-icos-2-enoyl-CoA), EC 4.2.1.134
   3-hydroxyicosanoyl-CoA -> H2O + trans-icos-2-enoyl-CoA  (endoplasmic reticulum membrane)
   Genes: PHS1 [A0A109UY94_9SACH]

19. trans-2-enoyl-CoA reductase (n-C20:0CoA), EC 1.3.1.93
   H+ + NADPH + trans-icos-2-enoyl-CoA -> icosanoyl-CoA + NADP(+)  (endoplasmic reticulum membrane)
   Genes: TSC13 [A0A109UX27_9SACH]

20. elongase II or III (3-oxodocosanoyl-CoA) (arm)
   malonyl-CoA + H+ + icosanoyl-CoA -> pmet_r_2158  (endoplasmic reticulum membrane)
   Genes: ELO2 [A0A120K1P1_9SACH] or ELO3 [A0A109UVV1_9SACH]

21. elongase II or III (3-oxodocosanoyl-CoA) (No1)
   0.00010288 prot_A0A120K1P1 [cytoplasm] + pmet_r_2158 [endoplasmic reticulum membrane] -> CO2 [endoplasmic reticulum membrane] + CoA [endoplasmic reticulum membrane] + 3-oxodocosanoyl-CoA [endoplasmic reticulum membrane]
   Genes: ELO2 [A0A120K1P1_9SACH]

22. B-ketoacyl-CoA reductase (3-hydroxydocosanoyl-CoA) (No1)
   H+ [endoplasmic reticulum membrane] + 3-oxodocosanoyl-CoA [endoplasmic reticulum membrane] + NADPH [endoplasmic reticulum membrane] + 3.1928e-07 prot_A0A0X8HST4 [cytoplasm] -> NADP(+) [endoplasmic reticulum membrane] + 3-hydroxydocosanoyl-CoA [endoplasmic reticulum membrane]
   Genes: IFA38 [A0A0X8HST4_9SACH]

23. B-hydroxyacyl-CoA dehydratase (trans-docos-2-enoyl-CoA), EC 4.2.1.134
   3-hydroxydocosanoyl-CoA -> H2O + trans-docos-2-enoyl-CoA  (endoplasmic reticulum membrane)
   Genes: PHS1 [A0A109UY94_9SACH]

24. trans-2-enoyl-CoA reductase (n-C22:0CoA), EC 1.3.1.93
   H+ + NADPH + trans-docos-2-enoyl-CoA -> docosanoyl-CoA + NADP(+)  (endoplasmic reticulum membrane)
   Genes: TSC13 [A0A109UX27_9SACH]

25. elongase II or III (3-oxotetracosanoyl-CoA) (arm)
   malonyl-CoA + H+ + docosanoyl-CoA -> pmet_r_2159  (endoplasmic reticulum membrane)
   Genes: ELO2 [A0A120K1P1_9SACH] or ELO3 [A0A109UVV1_9SACH]

26. elongase II or III (3-oxotetracosanoyl-CoA) (No1)
   0.00010288 prot_A0A120K1P1 [cytoplasm] + pmet_r_2159 [endoplasmic reticulum membrane] -> CO2 [endoplasmic reticulum membrane] + CoA [endoplasmic reticulum membrane] + 3-oxotetracosanoyl-CoA [endoplasmic reticulum membrane]
   Genes: ELO2 [A0A120K1P1_9SACH]

27. B-ketoacyl-CoA reductase (3-hydroxytetracosanoyl-CoA) (No1)
   H+ [endoplasmic reticulum membrane] + 3-oxotetracosanoyl-CoA [endoplasmic reticulum membrane] + NADPH [endoplasmic reticulum membrane] + 3.1928e-07 prot_A0A0X8HST4 [cytoplasm] -> NADP(+) [endoplasmic reticulum membrane] + 3-hydroxytetracosanoyl-CoA [endoplasmic reticulum membrane]
   Genes: IFA38 [A0A0X8HST4_9SACH]

28. B-hydroxyacyl-CoA dehydratase (trans-tetracos-2-enoyl-CoA), EC 4.2.1.134
   3-hydroxytetracosanoyl-CoA -> H2O + trans-tetracos-2-enoyl-CoA  (endoplasmic reticulum membrane)
   Genes: PHS1 [A0A109UY94_9SACH]

29. trans-2-enoyl-CoA reductase (n-C24:0CoA), EC 1.3.1.93
   H+ + NADPH + trans-tetracos-2-enoyl-CoA -> tetracosanoyl-CoA + NADP(+)  (endoplasmic reticulum membrane)
   Genes: TSC13 [A0A109UX27_9SACH]

30. elongase III (3-oxohexacosanoyl-CoA) (No1)
   malonyl-CoA [endoplasmic reticulum membrane] + H+ [endoplasmic reticulum membrane] + tetracosanoyl-CoA [endoplasmic reticulum membrane] + 0.00010288 prot_A0A109UVV1 [cytoplasm] -> CO2 [endoplasmic reticulum membrane] + CoA [endoplasmic reticulum membrane] + 3-oxohexacosanoyl-CoA [endoplasmic reticulum membrane]
   Genes: ELO3 [A0A109UVV1_9SACH]

31. B-ketoacyl-CoA reductase ((S)-3-hydroxyhexacosanoyl-CoA) (No1)
   H+ [endoplasmic reticulum membrane] + 3-oxohexacosanoyl-CoA [endoplasmic reticulum membrane] + NADPH [endoplasmic reticulum membrane] + 3.1928e-07 prot_A0A0X8HST4 [cytoplasm] -> NADP(+) [endoplasmic reticulum membrane] + (S)-3-hydroxyhexacosanoyl-CoA [endoplasmic reticulum membrane]
   Genes: IFA38 [A0A0X8HST4_9SACH]

32. B-hydroxyacyl-CoA dehydratase (trans-hexacos-2-enoyl-CoA), EC 4.2.1.134
   (S)-3-hydroxyhexacosanoyl-CoA -> H2O + trans-hexacos-2-enoyl-CoA  (endoplasmic reticulum membrane)
   Genes: PHS1 [A0A109UY94_9SACH]

33. trans-2-enoyl-CoA reductase (n-C26:0CoA), EC 1.3.1.93
   H+ + NADPH + trans-hexacos-2-enoyl-CoA -> NADP(+) + hexacosanoyl-CoA  (endoplasmic reticulum membrane)
   Genes: TSC13 [A0A109UX27_9SACH]

34. B-hydroxyacyl-CoA dehydratase (trans-hexacos-2-enoyl-CoA) (reversible), EC 4.2.1.134
   H2O + trans-hexacos-2-enoyl-CoA -> (S)-3-hydroxyhexacosanoyl-CoA  (endoplasmic reticulum membrane)
   Genes: PHS1 [A0A109UY94_9SACH]

35. B-hydroxyacyl-CoA dehydratase (trans-tetracos-2-enoyl-CoA) (reversible), EC 4.2.1.134
   H2O + trans-tetracos-2-enoyl-CoA -> 3-hydroxytetracosanoyl-CoA  (endoplasmic reticulum membrane)
   Genes: PHS1 [A0A109UY94_9SACH]

36. elongase II or III (3-oxotetracosanoyl-CoA) (No2)
   0.00010288 prot_A0A109UVV1 [cytoplasm] + pmet_r_2159 [endoplasmic reticulum membrane] -> CO2 [endoplasmic reticulum membrane] + CoA [endoplasmic reticulum membrane] + 3-oxotetracosanoyl-CoA [endoplasmic reticulum membrane]
   Genes: ELO3 [A0A109UVV1_9SACH]

37. B-hydroxyacyl-CoA dehydratase (trans-docos-2-enoyl-CoA) (reversible), EC 4.2.1.134
   H2O + trans-docos-2-enoyl-CoA -> 3-hydroxydocosanoyl-CoA  (endoplasmic reticulum membrane)
   Genes: PHS1 [A0A109UY94_9SACH]

38. elongase II or III (3-oxodocosanoyl-CoA) (No2)
   0.00010288 prot_A0A109UVV1 [cytoplasm] + pmet_r_2158 [endoplasmic reticulum membrane] -> CO2 [endoplasmic reticulum membrane] + CoA [endoplasmic reticulum membrane] + 3-oxodocosanoyl-CoA [endoplasmic reticulum membrane]
   Genes: ELO3 [A0A109UVV1_9SACH]

39. B-hydroxyacyl-CoA dehydratase (trans-icos-2-enoyl-CoA) (reversible), EC 4.2.1.134
   H2O + trans-icos-2-enoyl-CoA -> 3-hydroxyicosanoyl-CoA  (endoplasmic reticulum membrane)
   Genes: PHS1 [A0A109UY94_9SACH]

40. elongase II or III (3-oxoicosanoyl-CoA) (No2)
   pmet_r_2157 [endoplasmic reticulum membrane] + 0.00010288 prot_A0A109UVV1 [cytoplasm] -> CO2 [endoplasmic reticulum membrane] + CoA [endoplasmic reticulum membrane] + 3-oxoicosanoyl-CoA [endoplasmic reticulum membrane]
   Genes: ELO3 [A0A109UVV1_9SACH]

41. B-hydroxyacyl-CoA dehydratase (trans-octadec-2-enoyl-CoA) (reversible), EC 4.2.1.134
   H2O + trans-octadec-2-enoyl-CoA -> 3-hydroxyoctadecanoyl-CoA  (endoplasmic reticulum membrane)
   Genes: PHS1 [A0A109UY94_9SACH]

42. B-hydroxyacyl-CoA dehydratase (trans-hexadec-2-enoyl-CoA) (reversible), EC 4.2.1.134
   H2O + trans-hexadec-2-enoyl-CoA -> (S)-3-hydroxypalmitoyl-CoA  (endoplasmic reticulum membrane)
   Genes: PHS1 [A0A109UY94_9SACH]

Subsystem: Fatty acid elongation